Glyoxylate cycle in Jannaschia faecimaris

Class: Carbohydrate metabolism. Proteins placed by automatic annotation (unreviewed entries).

Sub-pathway: (S)-malate from isocitrate
Step 2 of 2: malate synthase (EC 2.3.3.9). Genes: glcB (SAMN05444004_10454, A0A1H3NNZ4)
  glyoxylate + acetyl-CoA + H2O = (S)-malate + CoA + H(+) [RHEA:18181]
